# Bet1l
Organism: Mus musculus (translated from human by orthology)
Evidence: text mining, prediction, high-throughput screens or automatic expansion of pathway diagrams; not curated as such by hand
Identifier: O35153
Protein name: BET1-like protein

Text-mined or predicted regulation:
- Transcription factors without a cited paper, each regulates transcription of Bet1l: Ctcf, Egr1, Ets1, Foxp1, Mitf [PAZAR, DoRothEA confidence D]